# Cell cycle organisation > mitosis and meiosis > meiotic recombination > meiotic double strand break processing > MRE11-RAD50-NBS1 (MRN) complex

Organism: Actinidia chinensis
Source: MapMan bin assignment (PLAZA 5.0)

Cell cycle organisation > mitosis and meiosis > meiotic recombination > meiotic double strand break processing > MRE11-RAD50-NBS1 (MRN) complex > component MRE11 (1):
- Actinidia35283

Cell cycle organisation > mitosis and meiosis > meiotic recombination > meiotic double strand break processing > MRE11-RAD50-NBS1 (MRN) complex > component RAD50 (3):
Actinidia11455 Actinidia11457 Actinidia28996

Cell cycle organisation > mitosis and meiosis > meiotic recombination > meiotic double strand break processing > MRE11-RAD50-NBS1 (MRN) complex > component NBS1 (1):
Actinidia22879

Identifier: 13.3.5.3.1
Parent bin: Cell cycle organisation > mitosis and meiosis > meiotic recombination > meiotic double strand break processing
Child terms with annotated genes: Cell cycle organisation > mitosis and meiosis > meiotic recombination > meiotic double strand break processing > MRE11-RAD50-NBS1 (MRN) complex > component MRE11 (1); Cell cycle organisation > mitosis and meiosis > meiotic recombination > meiotic double strand break processing > MRE11-RAD50-NBS1 (MRN) complex > component RAD50 (3); Cell cycle organisation > mitosis and meiosis > meiotic recombination > meiotic double strand break processing > MRE11-RAD50-NBS1 (MRN) complex > component NBS1 (1)
